Focal adhesion - Rana temporaria (common frog)
KEGG pathway rtem04510
Organism: Rana temporaria (common frog) (Eukaryotes > Animals > Amphibians > Anura)
Projected from a reference pathway through KEGG orthologs, so not all of it need apply to this organism.
Class: Cellular Processes > Cellular community - eukaryotes

Cell-matrix adhesions play essential roles in important biological processes including cell motility, cell proliferation, cell differentiation, regulation of gene expression and cell survival. At the cell-extracellular matrix contact points, specialized structures are formed and termed focal adhesions, where bundles of actin filaments are anchored to transmembrane receptors of the integrin family through a multi-molecular complex of junctional plaque proteins. Some of the constituents of focal adhesions participate in the structural link between membrane receptors and the actin cytoskeleton, while others are signalling molecules, including different protein kinases and phosphatases, their substrates, and various adapter proteins. Integrin signaling is dependent upon the non-receptor tyrosine kinase activities of the FAK and src proteins as well as the adaptor protein functions of FAK, src and Shc to initiate downstream signaling events. These signalling events culminate in reorganization of the actin cytoskeleton; a prerequisite for changes in cell shape and motility, and gene expression. Similar morphological alterations and modulation of gene expression are initiated by the binding of growth factors to their respective receptors, emphasizing the considerable crosstalk between adhesion- and growth factor-mediated signalling.

Interactions and regulation (reference wiring, genes placed by orthology):
  VWF group (VWF, THBS1, THBS2, THBS4, COMP, LAMC1, LAMB1, LAMA2, LAMA1, FN1, COL1A1, COL1A2, COL2A1, COL4A5, COL4A6, COL4A2, COL4A1, COL6A6, COL6A3, COL6A2, COL6A1, COL9A1, COL9A3, COL9A2, LAMA5, LAMA3, LAMA4, LAMB2, LAMB3, LAMC2, CHAD, RELN, VTN, TNC, TNXB, 120945056 [LAMB2], 120931786 [LAMB4], 120945855 [TN], 120945857 [TN], 120915387 [IBSP]) activates the complex of ITGB3 group (ITGB3, ITGB4, ITGB5, ITGB6, ITGB7, ITGB8, 120940054 [ITGB1], 120940052 [ITGB1], 120940053 [ITGB1]) + ITGA1 group (ITGA1, ITGA2, ITGA3, ITGA4, ITGA5, ITGA6, ITGAV, ITGA7, ITGA8, ITGA9, ITGA10, ITGA11, 120918314 [ITGA2B], 120919600 [ITGA2B]).
  FLNA/FLNB binds the complex of ITGB3 group + ITGA1 group.
  ZYX binds ACTN1/ACTN4 and ACTG1/ACTB.
  ACTN1/ACTN4 binds the complex of ITGB3 group + ITGA1 group.
  VASP binds the complex of ITGB3 group + ITGA1 group and ACTG1/ACTB.
  EMP2 binds ITGB3 group.
  ITGB3 group binds CAV1 group (CAV1, CAV2, CAV3, 120914414 [CAV2], 120913206 [CAV3]) and PRKCA/PRKCB/PRKCG.
  ITGB3 group activates SRC and PTK2.
  CAV1 group activates FYN.
  FYN activates SHC1 group (SHC1, SHC2, SHC3, SHC4) by phosphorylation.
  SHC1 group activates GRB2.
  GRB2 activates SOS1/SOS2.
  SOS1/SOS2 activates HRAS.
  HRAS activates PIK3CD group (PIK3CD, PIK3CB, PIK3CA, PIK3R1, PIK3R2, 120923203 [PIK3R1_2_3]) and RAF1.
  PIK3CD group is linked to ILK, PDPK1, AKT1/AKT2 and VAV2/VAV1/VAV3 via Phosphatidylinositol-3,4,5-trisphosphate.
  PDPK1 phosphorylates AKT1/AKT2.
  AKT1/AKT2 inhibits GSK3B by phosphorylation.
  GSK3B inhibits CTNNB1 by phosphorylation.
  CTNNB1 induces expression of CCND1 group (CCND1, CCND2, CCND3, 120916056 [CCND1]).
  ILK binds PXN.
  ILK phosphorylates AKT1/AKT2.
  PXN binds the complex of ITGB3 group + ITGA1 group, VCL and PARVG/PARVB/PARVA.
  PXN acts indirectly on ACTG1/ACTB.
  PARVG/PARVB/PARVA binds the complex of ITGB3 group + ITGA1 group, ILK and ACTG1/ACTB.
  VCL binds ACTN1/ACTN4, TLN2/TLN1/120924763 [TLN] and ACTG1/ACTB.
  TLN2/TLN1/120924763 [TLN] binds the complex of ITGB3 group + ITGA1 group.
  VAV2/VAV1/VAV3 activates RAC2 group (RAC2, RAC3, 120943487 [RAC1], 120943488 [RAC1]).
  RAC2 group activates PAK1 group (PAK1, PAK2, PAK3, PAK4, PAK5, 120920285 [PAK6]).
  RAC2 group acts indirectly on MAPK8/MAPK10 (phosphorylation).
  RAC2 group indirectly activates ACTG1/ACTB.
  PAK1 group phosphorylates RAF1 and MAP2K1.
  PAK1 group inhibits MYLK3 group (MYLK3, MYLK2, MYLK4, MYLK) by phosphorylation.
  MYLK3 group activates MYL2 group (MYL2, MYL7, MYL9, MYL10, MYL11, 120940894 [MYL12]) by phosphorylation.
  MYL2 group activates ACTG1/ACTB.
  RAF1 phosphorylates MAP2K1.
  RAF1 inhibits BAD by phosphorylation.
  MAP2K1 phosphorylates MAPK1.
  MAP2K1 inhibits BAD by phosphorylation.
  MAPK1 phosphorylates ELK1 and BCL2.
  ELK1 induces expression of CCND1 group and BIRC2/XIAP.
  MAPK8/MAPK10 phosphorylates JUN.
  JUN induces expression of CCND1 group.
  PRKCA/PRKCB/PRKCG activates PTK2 by phosphorylation.
  PTK2 activates PIK3CD group and GRB2.
  PTK2 phosphorylates SRC, RASGRF1 and BCAR1.
  PTK2 activates SHC1 group and PXN by phosphorylation.
  PTK2 acts indirectly on 120937867 [CAPN2]/120913392 [CAPN2].
  RASGRF1 activates RHOA/120913910 [RHOA]/120927051 [RHOA].
  RHOA/120913910 [RHOA]/120927051 [RHOA] activates DIAPH1, ROCK1/ROCK2 and PIP5K1C/PIP5K1A/PIP5K1B.
  ROCK1/ROCK2 phosphorylates MYL2 group.
  ROCK1/ROCK2 inhibits PPP1CB group (PPP1CB, PPP1CC, PPP1R12A, PPP1R12C, 120943131 [PPP1C], 120917244 [PPP1R12A]) by phosphorylation.
  PPP1CB group inhibits MYL2 group by dephosphorylation.
  DIAPH1 acts indirectly on ACTG1/ACTB.
  PIP5K1C/PIP5K1A/PIP5K1B is linked to VCL and ACTG1/ACTB via 1-Phosphatidyl-D-myo-inositol 4,5-bisphosphate.
  SRC phosphorylates ARHGAP35/ARHGAP5.
  ARHGAP35/ARHGAP5 inhibits RHOA/120913910 [RHOA]/120927051 [RHOA].
  120937867 [CAPN2]/120913392 [CAPN2] inhibits TLN2/TLN1/120924763 [TLN].
  BCAR1 activates CRK/CRKL.
  CRK/CRKL activates DOCK1, RAPGEF1 and PXN.
  RAPGEF1 activates RAP1A/RAP1B.
  RAP1A/RAP1B activates MAPK8/MAPK10 and BRAF.
  BRAF phosphorylates MAP2K1.
  DOCK1 activates RAC2 group.
  PTEN inhibits PTK2 by dephosphorylation.
  PTEN inhibits Phosphatidylinositol-3,4,5-trisphosphate by dephosphorylation.
  Phosphatidylinositol-3,4,5-trisphosphate activates ILK, PDPK1 and AKT1/AKT2.
  CDC42 activates PAK1 group.
  CDC42 indirectly activates ACTG1/ACTB and RAC2 group.
  EGF group (EGF, PDGFA, PDGFB, VEGFA, VEGFC, VEGFD, PDGFD, PDGFC, IGF1, HGF) activates EGFR group (EGFR, PDGFRA, ERBB2, IGF1R, PDGFRB, FLT1, FLT4, KDR, MET, 120913770 [FLT1]).
  EGFR group activates SHC1 group, PTK2 and PIK3CD group.
  EMP1 binds EGFR group.

Genes:
  COL1A1 (120918537): LOW QUALITY PROTEIN: collagen alpha-1(I) chain [K06236]
  COL1A2 (120939897): collagen alpha-2(I) chain isoform X1 [K06236]
  COL2A1 (120929392): collagen alpha-1(II) chain isoform X1 [K19719]
  COL4A5 (120913726): collagen alpha-5(IV) chain isoform X1 [K06237]
  COL4A6 (120913727): collagen alpha-6(IV) chain isoform X1 [K06237]
  COL4A2 (120926367): collagen alpha-2(IV) chain [K06237]
  COL4A1 (120926368): collagen alpha-1(IV) chain [K06237]
  COL6A6 (120940282): collagen alpha-6(VI) chain [K06238]
  COL6A3 (120943886): collagen alpha-3(VI) chain isoform X1 [K06238]
  COL6A2 (120943933): collagen alpha-2(VI) chain isoform X1 [K06238]
  COL6A1 (120943934): collagen alpha-1(VI) chain [K06238]
  COL9A1 (120937017): collagen alpha-1(IX) chain [K08131]
  COL9A3 (120919336): collagen alpha-3(IX) chain [K08131]
  COL9A2 (120926841): collagen alpha-2(IX) chain [K08131]
  LAMA2 (120937306): LOW QUALITY PROTEIN: laminin subunit alpha-2 [K05637]
  LAMA1 (120940882): laminin subunit alpha-1 [K05637]
  LAMA5 (120918746): laminin subunit alpha-5 isoform X1 [K06240]
  LAMA3 (120940927): laminin subunit alpha-3 [K06240]
  LAMA4 (120937223): laminin subunit alpha-4 [K06241]
  LAMB1 (120931785): laminin subunit beta-1 [K05636]
  120945056: laminin subunit beta-4-like [K06243]
  LAMB2 (120945057): laminin subunit beta-2 [K06243]
  LAMB3 (120927084): laminin subunit beta-3 isoform X1 [K06244]
  120931786: laminin subunit beta-4-like isoform X1 [K06245]
  LAMC1 (120945827): laminin subunit gamma-1 [K05635]
  LAMC2 (120945828): laminin subunit gamma-2 [K06246]
  CHAD (120918876): chondroadherin [K06248]
  RELN (120931757): reelin isoform X1 [K06249; EC 3.4.21.-]
  THBS1 (120920536): thrombospondin-1 [K16857]
  THBS2 (120937577): thrombospondin-2 [K04659]
  THBS4 (120929244): thrombospondin-4 [K04659]
  COMP (120913194): cartilage oligomeric matrix protein [K04659]
  FN1 (120943877): fibronectin isoform X1 [K05717]
  VTN (120927578): vitronectin [K06251]
  120945855: tenascin-R-like [K06252]
  120945857: tenascin-N-like isoform X1 [K06252]
  TNC (120913063): LOW QUALITY PROTEIN: tenascin [K06252]
  TNXB (120913239): tenascin-X isoform X1 [K06252]
  VWF (120932631): von Willebrand factor [K03900]
  120915387: bone sialoprotein 2-like isoform X1 [K06253]
  ITGA1 (120928191): integrin alpha-1 [K06480]
  ITGA2 (120928209): integrin alpha-2 [K06481]
  120918314: integrin alpha-IIb-like [K06476]
  120919600: integrin alpha-IIb-like [K06476]
  ITGA3 (120918923): integrin alpha-3 isoform X1 [K06482]
  ITGA4 (120943951): integrin alpha-4 [K06483]
  ITGA5 (120929370): integrin alpha-5 [K06484]
  ITGA6 (120944012): integrin alpha-6 isoform X1 [K06485]
  ITGA7 (120929559): integrin alpha-7 isoform X1 [K06583]
  ITGA8 (120939945): integrin alpha-8 [K06584]
  ITGA9 (120940431): integrin alpha-9 [K06585]
  ITGA10 (120920139): integrin alpha-10 [K06586]
  ITGA11 (120931090): integrin alpha-11 [K06587]
  ITGAV (120913140): integrin alpha-V [K06487]
  120940054: integrin beta-1-A isoform X1 [K05719]
  120940052: integrin beta-1-A-like [K05719]
  120940053: integrin beta-1-A-like [K05719]
  ITGB3 (120919174): integrin beta-3 [K06493]
  ITGB4 (120918677): integrin beta-4 isoform X1 [K06525]
  ITGB5 (120944288): integrin beta-5 [K06588]
  ITGB6 (120944078): integrin beta-6 [K06589]
  ITGB7 (120929312): integrin beta-7 [K06590]
  ITGB8 (120940146): integrin beta-8 [K06591]
  EMP2 (120943581): epithelial membrane protein 2 [K26256]
  PDGFA (120943462): platelet-derived growth factor subunit A isoform X1 [K04359]
  PDGFB (120945372): platelet-derived growth factor subunit B [K17386]
  PDGFD (120929043): platelet-derived growth factor D [K05450]
  PDGFC (120920251): platelet-derived growth factor C [K05450]
  EGF (120917738): pro-epidermal growth factor isoform X1 [K04357]
  IGF1 (120932128): insulin-like growth factor I isoform X1 [K05459]
  VEGFA (120938083): vascular endothelial growth factor A isoform X1 [K05448]
  VEGFC (120921090): vascular endothelial growth factor C [K05449]
  VEGFD (120927767): vascular endothelial growth factor D [K05449]
  HGF (120931733): hepatocyte growth factor isoform X1 [K05460]
  PDGFRA (120922903): platelet-derived growth factor receptor alpha isoform X1 [K04363; EC 2.7.10.1]
  PDGFRB (120932546): platelet-derived growth factor receptor beta [K05089; EC 2.7.10.1]
  IGF1R (120931158): insulin-like growth factor 1 receptor [K05087; EC 2.7.10.1]
  KDR (120922871): vascular endothelial growth factor receptor 2 [K05098; EC 2.7.10.1]
  EGFR (120940364): epidermal growth factor receptor [K04361; EC 2.7.10.1]
  FLT1 (120929198): vascular endothelial growth factor receptor 1 [K05096; EC 2.7.10.1]
  120913770: vascular endothelial growth factor receptor kdr-like [K05096; EC 2.7.10.1]
  FLT4 (120932539): vascular endothelial growth factor receptor 3 isoform X1 [K05097; EC 2.7.10.1]
  MET (120931873): hepatocyte growth factor receptor [K05099; EC 2.7.10.1]
  ERBB2 (120918450): receptor tyrosine-protein kinase erbB-2 [K05083; EC 2.7.10.1]
  EMP1 (120945461): epithelial membrane protein 1 [K26255]
  SRC (120918772): proto-oncogene tyrosine-protein kinase Src isoform X1 [K05704; EC 2.7.10.2]
  ARHGAP35 (120914390): rho GTPase-activating protein 35 [K05732]
  ARHGAP5 (120921087): LOW QUALITY PROTEIN: rho GTPase-activating protein 5 [K13709]
  120913910: transforming protein RhoA-like [K04513]
  120927051: rho-related GTP-binding protein RhoC [K04513]
  RHOA (120944999): transforming protein RhoA [K04513]
  DIAPH1 (120932484): protein diaphanous homolog 1 isoform X1 [K05740]
  ROCK1 (120940912): rho-associated protein kinase 1 [K04514; EC 2.7.11.39]
  ROCK2 (120936332): rho-associated protein kinase 2 isoform X1 [K17388; EC 2.7.11.39]
  MYL2 (120933222): myosin regulatory light chain 2, ventricular/cardiac muscle isoform [K10351]
  MYL7 (120933061): myosin regulatory light chain 2, atrial isoform [K12754]
  MYL9 (120918762): myosin regulatory light polypeptide 9 [K12755]
  MYL10 (120927620): myosin regulatory light chain 10 [K12756]
  120940894: myosin regulatory light chain RLC-A [K12757]
  MYL11 (120923266): myosin regulatory light chain 2, skeletal muscle isoform [K12758]
  PPP1CB (120938146): serine/threonine-protein phosphatase PP1-beta catalytic subunit [K06269; EC 3.1.3.16]
  120943131: serine/threonine-protein phosphatase alpha-2 isoform-like [K06269; EC 3.1.3.16]
  PPP1CC (120933345): serine/threonine-protein phosphatase PP1-gamma catalytic subunit [K06269; EC 3.1.3.16]
  PPP1R12A (120931940): protein phosphatase 1 regulatory subunit 12A [K06270]
  120917244: protein phosphatase 1 regulatory subunit 12A-like isoform X1 [K06270]
  PPP1R12C (120915347): protein phosphatase 1 regulatory subunit 12C isoform X1 [K17457]
  MYLK3 (120917880): myosin light chain kinase 3 isoform X1 [K00907; EC 2.7.11.18]
  MYLK2 (120918827): myosin light chain kinase 2, skeletal/cardiac muscle [K00907; EC 2.7.11.18]
  MYLK4 (120940648): myosin light chain kinase family member 4 isoform X1 [K00907; EC 2.7.11.18]
  MYLK (120944282): myosin light chain kinase, smooth muscle isoform X1 [K00907; EC 2.7.11.18]
  PIP5K1C (120910543): phosphatidylinositol 4-phosphate 5-kinase type-1 gamma isoform X1 [K00889; EC 2.7.1.68]
  PIP5K1A (120920620): phosphatidylinositol 4-phosphate 5-kinase type-1 alpha [K00889; EC 2.7.1.68]
  PIP5K1B (120943556): phosphatidylinositol 4-phosphate 5-kinase type-1 beta isoform X1 [K00889; EC 2.7.1.68]
  ACTG1 (120919014): actin, cytoplasmic 2 [K05692]
  ACTB (120943679): actin, cytoplasmic 1 [K05692]
  RASGRF1 (120931069): ras-specific guanine nucleotide-releasing factor 1 isoform X1 [K04349]
  120937867: calpain-2 catalytic subunit-like [K03853; EC 3.4.22.53]
  120913392: calpain-2 catalytic subunit-like [K03853; EC 3.4.22.53]
  ACTN1 (120920927): alpha-actinin-1 isoform X1 [K05699]
  ACTN4 (120913420): alpha-actinin-4 isoform X1 [K05699]
  TLN2 (120931521): talin-2 isoform X1 [K06271]
  TLN1 (120924751): talin-1 isoform X1 [K06271]
  120924763: talin-1-like [K06271]
  FLNA (120913186): filamin-A isoform X1 [K04437]
  FLNB (120945226): filamin-B isoform X1 [K27392]
  PXN (120937302): paxillin isoform X1 [K05760]
  ILK (120928861): integrin-linked protein kinase [K06272; EC 2.7.11.1]
  ZYX (120946870): zyxin [K06273]
  VASP (120914379): vasodilator-stimulated phosphoprotein isoform X1 [K06274]
  VCL (120909049): vinculin isoform X1 [K05700]
  PARVG (120932938): gamma-parvin [K06275]
  PARVB (120932939): beta-parvin isoform X1 [K06275]
  PARVA (120916986): alpha-parvin [K06275]
  PDPK1 (120943428): 3-phosphoinositide-dependent protein kinase 1 [K06276; EC 2.7.11.1]
  AKT1 (120920339): RAC-alpha serine/threonine-protein kinase [K04456; EC 2.7.11.1]
  AKT2 (120913289): RAC-beta serine/threonine-protein kinase [K04456; EC 2.7.11.1]
  GSK3B (120928103): glycogen synthase kinase-3 beta isoform X1 [K03083; EC 2.7.11.26]
  CTNNB1 (120940346): catenin beta-1 [K02105]
  PRKCA (120919232): protein kinase C alpha type [K02677; EC 2.7.11.13]
  PRKCB (120943296): protein kinase C beta type isoform X1 [K19662; EC 2.7.11.13]
  PRKCG (120915291): protein kinase C gamma type [K19663; EC 2.7.11.13]
  PTK2 (120941562): focal adhesion kinase 1 isoform X1 [K05725; EC 2.7.10.2]
  PIK3CD (120915689): phosphatidylinositol 4,5-bisphosphate 3-kinase catalytic subunit delta isoform [K00922; EC 2.7.1.153]
  PIK3CB (120936566): phosphatidylinositol 4,5-bisphosphate 3-kinase catalytic subunit beta isoform isoform X1 [K00922; EC 2.7.1.153]
  PIK3CA (120936771): phosphatidylinositol 4,5-bisphosphate 3-kinase catalytic subunit alpha isoform [K00922; EC 2.7.1.153]
  PIK3R1 (120928855): phosphatidylinositol 3-kinase regulatory subunit alpha isoform X1 [K02649]
  120923203: phosphoinositide-3-kinase regulatory subunit alpha/beta/delta [K02649]
  PIK3R2 (120916053): phosphatidylinositol 3-kinase regulatory subunit beta [K02649]
  PTEN (120947094): LOW QUALITY PROTEIN: phosphatidylinositol 3,4,5-trisphosphate 3-phosphatase and dual-specificity protein phosphatase PTEN [K01110; EC 3.1.3.16, 3.1.3.48, 3.1.3.67]
  VAV2 (120913816): guanine nucleotide exchange factor VAV2 isoform X1 [K05730]
  VAV1 (120926790): proto-oncogene vav [K05730]
  VAV3 (120945601): guanine nucleotide exchange factor VAV3 isoform X1 [K05730]
  120943487: Ras-related C3 botulinum toxin substrate 1 [K04392]
  120943488: Ras-related C3 botulinum toxin substrate 1 [K04392]
  RAC2 (120945320): ras-related C3 botulinum toxin substrate 2 [K07860]
  RAC3 (120918911): ras-related C3 botulinum toxin substrate 3 [K07861]
  PAK1 (120928894): serine/threonine-protein kinase PAK 1 isoform X1 [K04409; EC 2.7.11.1]
  PAK2 (120936442): serine/threonine-protein kinase PAK 2 [K04410; EC 2.7.11.1]
  PAK3 (120913716): serine/threonine-protein kinase PAK 3 isoform X1 [K05733; EC 2.7.11.1]
  PAK4 (120913431): serine/threonine-protein kinase PAK 4 [K05734; EC 2.7.11.1]
  PAK5 (120938049): serine/threonine-protein kinase PAK 5 isoform X1 [K05736; EC 2.7.11.1]
  120920285: serine/threonine-protein kinase PAK 6-like [K05735; EC 2.7.11.1]
  CDC42 (120915621): LOW QUALITY PROTEIN: cell division control protein 42 homolog [K04393]
  BCAR1 (120917637): breast cancer anti-estrogen resistance protein 1 isoform X1 [K05726]
  CRK (120927613): adapter molecule crk isoform X1 [K04438]
  CRKL (120936703): crk-like protein [K04438]
  DOCK1 (120946747): dedicator of cytokinesis protein 1 isoform X1 [K13708]
  RAPGEF1 (120913998): rap guanine nucleotide exchange factor 1 isoform X1 [K06277]
  RAP1A (120927068): ras-related protein Rap-1A [K04353]
  RAP1B (120931994): ras-related protein Rap-1b [K07836]
  MAPK8 (120909277): mitogen-activated protein kinase 8 isoform X1 [K04440; EC 2.7.11.24]
  MAPK10 (120915815): mitogen-activated protein kinase 10 isoform X1 [K04440; EC 2.7.11.24]
  JUN (120946091): transcription factor AP-1 [K04448]
  BRAF (120932891): serine/threonine-protein kinase B-raf isoform X1 [K04365; EC 2.7.11.1]
  CAV1 (120931874): caveolin-1 isoform X1 [K06278]
  CAV2 (120931876): caveolin-2 [K12958]
  120914414: caveolin-2-like [K12958]
  120913206: caveolin-3-like [K12959]
  CAV3 (120944800): caveolin-3 [K12959]
  FYN (120937220): tyrosine-protein kinase Fyn isoform X1 [K05703; EC 2.7.10.2]
  SHC1 (120920621): SHC-transforming protein 1 [K06279]
  SHC2 (120910109): SHC-transforming protein 2 [K17447]
  SHC3 (120941594): LOW QUALITY PROTEIN: SHC-transforming protein 3 [K17448]
  SHC4 (120931328): SHC-transforming protein 4 [K17449]
  GRB2 (120918896): growth factor receptor-bound protein 2 isoform X1 [K04364]
  SOS1 (120937496): son of sevenless homolog 1 isoform X1 [K03099]
  SOS2 (120920685): son of sevenless homolog 2 [K03099]
  HRAS (120917364): GTPase HRas [K02833]
  RAF1 (120945285): RAF proto-oncogene serine/threonine-protein kinase isoform X1 [K04366; EC 2.7.11.1]
  MAP2K1 (120931107): dual specificity mitogen-activated protein kinase kinase 1 [K04368; EC 2.7.12.2]
  MAPK1 (120936184): mitogen-activated protein kinase 1 [K04371; EC 2.7.11.24]
  ELK1 (120913974): ETS domain-containing protein Elk-1 isoform X1 [K04375]
  120916056: G1/S-specific cyclin-D1 [K04503]
  CCND1 (120917108): G1/S-specific cyclin-D1 [K04503]
  CCND2 (120932645): G1/S-specific cyclin-D2 [K10151]
  CCND3 (120927190): G1/S-specific cyclin-D3 isoform X1 [K10152]
  BIRC2 (120929024): baculoviral IAP repeat-containing protein 2 [K16060]
  XIAP (120913744): E3 ubiquitin-protein ligase XIAP isoform X1 [K04725; EC 2.3.2.27]
  BAD (120917599): bcl2-associated agonist of cell death isoform X1 [K02158]
  BCL2 (120940635): apoptosis regulator Bcl-2 [K02161]

Compounds on the reference map, across all species:
1-Phosphatidyl-D-myo-inositol 4,5-bisphosphate; Phosphatidylinositol-3,4,5-trisphosphate

Related pathways:
  MAPK signaling pathway; Cytokine-cytokine receptor interaction; Phosphatidylinositol signaling system; Cell cycle; Wnt signaling pathway; ECM-receptor interaction; Regulation of actin cytoskeleton
